Organism: Liquorilactobacillus cacaonum DSM 21116. Proteins placed by automatic annotation (unreviewed entries).

Sub-pathway: GMP from guanine
Step 1 of 1: hypoxanthine phosphoribosyltransferase (EC 2.4.2.8). Genes: FC80_GL000063 (A0A0R2CN47)
  IMP + diphosphate = hypoxanthine + 5-phospho-alpha-D-ribose 1-diphosphate [RHEA:17973]
  GMP + diphosphate = guanine + 5-phospho-alpha-D-ribose 1-diphosphate [RHEA:25424]

Pathway: GMP biosynthesis via salvage pathway (purine metabolism) in Liquorilactobacillus cacaonum DSM 21116.
